Selenocysteinyl-tRNA(Sec) biosynthesis in Enterococcus ureilyticus

Class: Aminoacyl-tRNA biosynthesis. Proteins placed by automatic annotation (unreviewed entries).

Sub-pathway: L-seryl-tRNA(Sec) from L-serine and tRNA(Sec)
Step 1 of 1: serine--tRNA ligase (EC 6.1.1.11). Genes: serS (BCR24_15680, A0A1E5HBU0)
  tRNA(Sec) + L-serine + ATP = L-seryl-tRNA(Sec) + AMP + diphosphate + H(+) [RHEA:42580]
  tRNA(Ser) + L-serine + ATP = L-seryl-tRNA(Ser) + AMP + diphosphate + H(+) [RHEA:12292]
